Protoporphyrin-IX biosynthesis in Chitinophaga agri

Class: Porphyrin-containing compound metabolism. Proteins placed by automatic annotation (unreviewed entries).

Sub-pathway: 5-aminolevulinate from L-glutamyl-tRNA(Glu)
Step 1 of 2: glutamyl-tRNA reductase (EC 1.2.1.70). Genes: hemA (GWR21_11965, A0A6B9ZCY3)
  (S)-4-amino-5-oxopentanoate + tRNA(Glu) + NADP(+) = L-glutamyl-tRNA(Glu) + NADPH + H(+) [RHEA:12344]
Step 2 of 2: glutamate-1-semialdehyde 2,1-aminomutase (EC 5.4.3.8). Genes: hemL (GWR21_11995, A0A6B9ZDT4)
  (S)-4-amino-5-oxopentanoate = 5-aminolevulinate [RHEA:14265]

Sub-pathway: coproporphyrinogen-III from 5-aminolevulinate
Step 1 of 4: porphobilinogen synthase (EC 4.2.1.24). Genes: hemB (GWR21_11990, A0A6B9ZQG9)
  2 5-aminolevulinate = porphobilinogen + 2 H2O + H(+) [RHEA:24064]
Step 4 of 4: uroporphyrinogen decarboxylase (EC 4.1.1.37). Genes: hemE (GWR21_11980, A0A6B9ZGQ6)
  uroporphyrinogen III + 4 H(+) = coproporphyrinogen III + 4 CO2 [RHEA:19865]

Sub-pathway: protoporphyrinogen-IX from coproporphyrinogen-III (AdoMet route)
Step 1 of 1: coproporphyrinogen dehydrogenase (EC 1.3.98.3). Genes: hemN (GWR21_19050, A0A6B9ZGP5)
  coproporphyrinogen III + 2 S-adenosyl-L-methionine = protoporphyrinogen IX + 2 5'-deoxyadenosine + 2 L-methionine + 2 CO2 [RHEA:15425]
